Organism: Sorghum bicolor
Source: MapMan bin assignment (PLAZA 5.0)

Genes assigned to this bin (1):
- LOC8071349 (DNA-damage-repair/toleration protein DRT111, chloroplastic)

MapMan bin: RNA processing > pre-mRNA splicing > U2-type-intron-specific major spliceosome > U2 small nuclear ribonucleoprotein particle (snRNP) > pre-mRNA splicing factor (SFPS/DRT111)
Identifier: 16.2.1.2.8
Parent bin: RNA processing > pre-mRNA splicing > U2-type-intron-specific major spliceosome > U2 small nuclear ribonucleoprotein particle (snRNP)
